A KEGG organism pathway
Organism: Paenibacillus pabuli (Prokaryotes > Bacteria > Bacilli > Paenibacillus)
Derived from the reference map by orthology, which does not show that the pathway is active here.

Reaction sequence 1:
(1) Uracil <=> 5,6-Dihydrouracil. 5,6-Dihydrouracil + NAD+ <=> Uracil + NADH + H+ (R00977, EC 1.3.1.1). Catalysed by dihydropyrimidine dehydrogenase (NAD+) subunit PreT: KET34_31600; dihydropyrimidine dehydrogenase (NAD+) subunit PreA: preA (KET34_31595).
(2) 5,6-Dihydrouracil <=> 3-Ureidopropionate. 5,6-Dihydrouracil + H2O <=> 3-Ureidopropionate (R02269, EC 3.5.2.2). Catalysed by dihydropyrimidinase: hydA (KET34_31590).
(3) 3-Ureidopropionate <=> beta-Alanine. 3-Ureidopropionate + H2O <=> beta-Alanine + CO2 + Ammonia (R00905, EC 3.5.1.6). Catalysed by beta-ureidopropionase: KET34_31605.
(4) New starting compound: Thymine => (R)-5,6-Dihydrothymine. (R)-5,6-Dihydrothymine + NAD+ <=> Thymine + NADH + H+ (R11026, EC 1.3.1.1). Catalysed by dihydropyrimidine dehydrogenase (NAD+) subunit PreT: KET34_31600; dihydropyrimidine dehydrogenase (NAD+) subunit PreA: preA.
(5) (R)-5,6-Dihydrothymine => (R)-3-Ureidoisobutyrate. (R)-5,6-Dihydrothymine + H2O <=> (R)-3-Ureidoisobutyrate (R03055, EC 3.5.2.2). Catalysed by dihydropyrimidinase: hydA.
(6) (R)-3-Ureidoisobutyrate => (R)-3-Amino-2-methylpropanoate. (R)-3-Ureidoisobutyrate + H2O <=> (R)-3-Amino-2-methylpropanoate + CO2 + Ammonia (R04666, EC 3.5.1.6). Catalysed by beta-ureidopropionase: KET34_31605.

Further reactions:
3-Oxopropanoate => Acetyl-CoA. 3-Oxopropanoate + CoA + NAD+ <=> Acetyl-CoA + CO2 + NADH + H+ (R00705, EC 1.2.1.18, 1.2.1.27). Catalysed by malonate-semialdehyde dehydrogenase (acetylating) / methylmalonate-semialdehyde dehydrogenase: KET34_01495.
3-Oxopropanoate => Acetyl-CoA. 3-Oxopropanoate + CoA + NADP+ <=> Acetyl-CoA + CO2 + NADPH + H+ (R00706, EC 1.2.1.18). Catalysed by malonate-semialdehyde dehydrogenase (acetylating) / methylmalonate-semialdehyde dehydrogenase: KET34_01495.
beta-Alanine => Pantothenate. ATP + (R)-Pantoate + beta-Alanine <=> AMP + Diphosphate + Pantothenate (R02473, EC 6.3.2.1). Catalysed by pantoate--beta-alanine ligase: panC (KET34_21980).
L-Aspartate => beta-Alanine. L-Aspartate <=> beta-Alanine + CO2 (R00489, EC 4.1.1.11). Catalysed by aspartate 1-decarboxylase: KET34_21975.
3-Aminopropanal => beta-Alanine. 3-Aminopropanal + NAD+ + H2O <=> beta-Alanine + NADH + H+ (R00904, EC 1.2.1.3). Catalysed by aldehyde dehydrogenase (NAD+): KET34_17215.
4-Aminobutyraldehyde => 4-Aminobutanoate. 4-Aminobutyraldehyde + NAD+ + H2O <=> 4-Aminobutanoate + NADH + H+ (R02549, EC 1.2.1.3). Catalysed by aldehyde dehydrogenase (NAD+): KET34_17215.

Name of this pathway: beta-Alanine metabolism - Paenibacillus pabuli
KEGG pathway ppab00410
Class: Metabolism > Metabolism of other amino acids

Modules complete in this genome:
Pyrimidine degradation, uracil => beta-alanine, thymine => 3-aminoisobutanoate (M00046)
